Carbohydrate-active enzymes of one genome, by CAZy family (locus or protein name [GenBank protein]).
Glycoside Hydrolases (GH) in 36 proteins; GlycosylTransferases (GT) in 45 proteins; Polysaccharide Lyases (PL) in 3 proteins; Carbohydrate Esterases (CE) in 4 proteins; Auxiliary Activitys (AA) in 1 proteins; Carbohydrate-Binding Modules (CBM) in 13 proteins

GH3
  EGV95_19945 (BglX) [AYW73584.1]
  EGV95_11140 [AYW71934.1]
GH13
  EGV95_17170 (fragment) [AYW73062.1]
  EGV95_17695 (TreS) [AYW73159.1]
  EGV95_17700 [AYW73160.1]
  EGV95_17640 [AYW73148.1]
GH17+GT2
  EGV95_22860 [AYW74140.1]
GH18+CBM12
  EGV95_16495 [AYW72932.1]
GH19
  EGV95_03375 [AYW70487.1]
  EGV95_07590 [AYW71270.1]
  EGV95_04530 [AYW70695.1]
GH23
  EGV95_06900 (MltF) [AYW71140.1]
  EGV95_11060 [AYW71919.1]
  EGV95_11865 [AYW72073.1]
GH23+CBM50+CBM50+CBM50
  EGV95_19455 [AYW73496.1]
GH39
  EGV95_16820 [AYW72995.1]
GH50
  EGV95_23525 [AYW74270.1]
GH73
  EGV95_23320 (FlgJ) [AYW74229.1]
GH77
  EGV95_17635 (MalQ) [AYW73147.1]
GH102
  EGV95_22480 [AYW74066.1]
GH103
  EGV95_22820 [AYW74132.1]
  EGV95_27120 [AYW74934.1]
  EGV95_05405 [AYW70864.1]
  EGV95_05365 (MltB) [AYW70857.1]
GH166+CE21
  EGV95_10825 [AYW71873.1]
GH186
  EGV95_31390 [AYW75731.1]
GHnc
  EGV95_16860 [AYW73003.1]
  EGV95_28005 [AYW75098.1]
  EGV95_14525 [AYW72559.1]
  EGV95_25725 [AYW74678.1]
  EGV95_12370 [AYW72157.1]
  EGV95_11360 (MltG) [AYW76312.1]
  EGV95_05370 [AYW70858.1]
GT1
  EGV95_08610 [AYW71466.1]
GT2
  EGV95_23020 [AYW74169.1]
  EGV95_08395 [AYW76290.1]
  EGV95_31385 [AYW75730.1]
  EGV95_10370 [AYW71796.1]
  EGV95_23700 [AYW76399.1]
  EGV95_29735 [AYW75414.1]
  EGV95_08330 [AYW71412.1]
  EGV95_30675 [AYW75596.1]
  EGV95_26050 [AYW74739.1]
  EGV95_16840 [AYW72999.1]
GT2+GT2
  EGV95_23240 [AYW74213.1]
GT4
  EGV95_33435 [AYW76114.1]
  EGV95_10355 [AYW71793.1]
  EGV95_30725 [AYW75605.1]
  EGV95_30695 [AYW75599.1]
  EGV95_16825 [AYW72996.1]
  EGV95_33395 [AYW76106.1]
  EGV95_10015 [AYW71731.1]
  EGV95_16815 [AYW72994.1]
  EGV95_26430 [AYW74805.1]
  EGV95_24660 [AYW74483.1]
  EGV95_33405 [AYW76108.1]
  EGV95_10380 [AYW76303.1]
  EGV95_33440 [AYW76115.1]
  EGV95_33400 [AYW76107.1]
  EGV95_16810 [AYW72993.1]
  EGV95_10850 [AYW71878.1]
GT5
  EGV95_17625 (GlgA) [AYW73145.1]
GT9
  EGV95_30735 (WaaF) [AYW75607.1]
  EGV95_30730 (WaaC) [AYW75606.1]
GT19
  EGV95_07840 [AYW71318.1]
GT28
  EGV95_26955 (MurG) [AYW74903.1]
GT30
  EGV95_30615 [AYW75584.1]
GT35
  EGV95_17740 [AYW73168.1]
GT51
  EGV95_31215 [AYW75697.1]
  EGV95_29105 (MrcB) [AYW75299.1]
  EGV95_02130 (MtgA) [AYW70242.1]
GT83
  EGV95_08315 [AYW71409.1]
GT104
  EGV95_11935 (EarP) [AYW72084.1]
GT119
  EGV95_26960 (FtsW) [AYW74904.1]
  EGV95_05360 (RodA) [AYW76264.1]
GT121
  EGV95_30670 [AYW75595.1]
GT134
  EGV95_10365 [AYW71795.1]
PL5
  EGV95_08365 [AYW71419.1]
PL7
  EGV95_19635 [AYW76372.1]
  EGV95_22840 [AYW74136.1]
CE4
  EGV95_21045 (PuuE) [AYW73795.1]
CE9
  EGV95_06935 (NagA) [AYW71147.1]
CE11
  EGV95_26925 [AYW74897.1]
AA10+CBM73
  EGV95_24610 [AYW74473.1]
CBM48+GH13
  EGV95_17650 (GlgX) [AYW73150.1]
  EGV95_17630 (TreZ) [AYW73146.1]
  EGV95_17690 [AYW73158.1]
CBM50
  EGV95_31965 (LysM) [AYW75839.1]
  EGV95_00100 [AYW69858.1]
  EGV95_07940 [AYW71337.1]
  EGV95_30270 [AYW75519.1]
  EGV95_30400 [AYW75542.1]
CBMnc+CBM22
  EGV95_12840 [AYW72246.1]

Together, these records describe Pseudomonas aeruginosa H26027.